AGORA2 Bacteroides timonensis AP1: ROS detoxification
Organism: Bacteroides timonensis AP1
3 reactions and 5 genes.

1. Superoxide Dismutase, EC 1.15.1.1
   2 H+ + 2 superoxide -> Hydrogen peroxide + O2  (cytosol)
   Genes: g.207957.CDS.3956

2. hydrogen peroxide reductase (thioredoxin), EC 1.11.1.7
   Hydrogen peroxide + Reduced thioredoxin -> 2 H2O + Oxidized thioredoxin  (cytosol)
   Genes: g.207957.CDS.1404 or g.207957.CDS.3998 or g.207957.CDS.1272

3. Hydrogen-Peroxide:Hydrogen-Peroxide Oxidoreductase Ec:1.11.1.6
   2 Hydrogen peroxide -> 2 H2O + O2  (cytosol)
   Genes: g.207957.CDS.3053 or g.207957.CDS.3053

Genes: g.207957.CDS.3956, g.207957.CDS.1404, g.207957.CDS.3998, g.207957.CDS.1272, g.207957.CDS.3053